# Protein modification > phosphorylation > protein serine/threonine phosphatase superfamily > PPP Fe-Zn-dependent phosphatase families > PP4-class phosphatase complex > regulatory component PP4R2L

Organism: Lotus japonicus
Source: MapMan bin assignment (PLAZA 5.0)

Genes assigned to this bin (1):
- Lj3g0017971

Identifier: 18.4.25.1.3.2
Parent bin: Protein modification > phosphorylation > protein serine/threonine phosphatase superfamily > PPP Fe-Zn-dependent phosphatase families > PP4-class phosphatase complex
